Ligand: LOC103632239
Organism: Zea mays

Receptors in cell-cell communication lists:
- A0A3L6FIL1: listed by PlantPhoneDB; from orthologs
- B4F9L3: listed by PlantPhoneDB; from orthologs
- B4G262: listed by PlantPhoneDB; from orthologs
- B6TLF0: listed by PlantPhoneDB; from orthologs